EMBL GEMs Clostridium thermobutyricum DSM 4928: Pyruvate metabolism
Organism: Clostridium thermobutyricum DSM 4928
9 reactions and 15 genes.
The model file names no subsystems; reactions are grouped by the subsystem or pathway that their identifiers have in BiGG, VMH, KEGG or MetaCyc, so a group may be only a fragment of its pathway.

- Acetate + ATP <-> Acetyl phosphate + ADP in the cytosol. Acetate kinase (EC 2.7.2.15), encoded by WP_080021492.1 or WP_080022971.1.
- Acetyl-CoA + Phosphate <-> Acetyl phosphate + CoA in the cytosol. Phosphotransacetylase (EC 2.3.1.8), encoded by WP_002597490.1 or WP_002598839.1.
- Ethanol + NAD+ <-> Acetaldehyde + H+ + NADH in the cytosol. Alcohol dehydrogenase (ethanol) (EC 1.1.1.71), encoded by WP_080022350.1.
- Acetaldehyde + CoA + NAD+ <-> Acetyl-CoA + H+ + NADH in the cytosol. Acetaldehyde dehydrogenase (acetylating) (EC 1.2.1.10), encoded by WP_080022350.1 or (WP_080022805.1 and WP_080024063.1).
- Acetol + H+ + NADPH -> (S)-Propane-1,2-diol + NADP+ in the cytosol. Aldose reductase (acetol), no gene assigned.
- D-Lactate + NAD+ <-> H+ + NADH + Pyruvate in the cytosol. D-lactate dehydrogenase (EC 1.1.1.28), encoded by WP_080021742.1.
- CoA + Pyruvate -> Acetyl-CoA + Formate in the cytosol. Pyruvate formate lyase (EC 2.3.1.54), encoded by WP_080021714.1 or (WP_080021714.1 and WP_080021715.1) or (WP_080023849.1 and WP_080023850.1).
- H+ + Pyruvate -> Acetaldehyde + CO2 in the cytosol. Pyruvate decarboxylase (EC 4.1.1.1), encoded by WP_080022978.1.
- ATP [cytosol] + H2O [cytosol] + Sodium [cytosol] -> ADP [cytosol] + H+ [cytosol] + Phosphate [cytosol] + Sodium [extracellular space]. Sodium transport out via ABC system (EC 3.6.3.15, 3.6.3.7), encoded by WP_080023498.1 and WP_080023499.1.

Genes: WP_080022350.1, WP_080022805.1, WP_080024063.1, WP_080021492.1, WP_080022971.1, WP_080021742.1, WP_080023498.1, WP_080023499.1, WP_080021714.1, WP_080021715.1, WP_080023849.1, WP_080023850.1, WP_002597490.1, WP_002598839.1, WP_080022978.1